D-alanine biosynthesis in Schaalia cardiffensis F0333

Class: Amino-acid biosynthesis. Proteins placed by automatic annotation (unreviewed entries).

Sub-pathway: D-alanine from L-alanine
Step 1 of 1: alanine racemase (EC 5.1.1.1). Genes: alr (HMPREF9004_0470, N6W8B9)
  L-alanine = D-alanine [RHEA:20249]
